# Bostr.25993s0209 targets

Organism: Boechera stricta
Source: PlantRegMap
Method: promoter motif matches that lie in conserved elements or pass the FunTFBS conservation filter

Targets with a functional binding site (FunTFBS) (27):
Bostr.0556s0351, Bostr.0556s0533, Bostr.0556s0551, Bostr.0556s0668, Bostr.0568s0165, Bostr.10273s0181, Bostr.11568s0042, Bostr.13404s0048, Bostr.13671s0321, Bostr.18351s0033, Bostr.18473s0059, Bostr.18473s0356, Bostr.19424s0492, Bostr.22252s0008, Bostr.24399s0065, Bostr.24513s0082, Bostr.2570s0073, Bostr.27991s0172, Bostr.28625s0206, Bostr.29827s0178, Bostr.3148s0003, Bostr.3640s0083, Bostr.7200s0151, Bostr.7867s0826, Bostr.7867s1211,
Bostr.7867s1212, Bostr.9345s0051

Targets with a motif in a conserved element (93):
Bostr.22252s0061, Bostr.20129s0128, Bostr.20129s0339, Bostr.13175s0008, Bostr.26527s0240, Bostr.23794s0381, Bostr.7867s0084, Bostr.26527s0151, Bostr.19424s0224, Bostr.15697s0425, Bostr.19424s0223, Bostr.7867s1209, Bostr.26833s0356, Bostr.3359s0059, Bostr.13083s0037, Bostr.5022s0005, Bostr.24513s0203, Bostr.0568s0316, Bostr.13671s0485, Bostr.26527s0001, Bostr.7867s1311, Bostr.1460s0207, Bostr.12659s0100, Bostr.3359s0111, Bostr.29827s0123,
Bostr.19427s0015, Bostr.25219s0014, Bostr.12659s0125, Bostr.10273s0080, Bostr.23794s0827, Bostr.0697s0046, Bostr.25993s0208, Bostr.0556s0123, Bostr.18351s0104, Bostr.19424s0682, Bostr.7128s0472, Bostr.7867s0083, Bostr.10273s0048, Bostr.29505s0003, Bostr.3053s0021, Bostr.25542s0008, Bostr.19424s0673, Bostr.0568s0244, Bostr.25993s0500, Bostr.3288s0170, Bostr.26527s0255, Bostr.1460s0074, Bostr.15774s0334, Bostr.19424s0295, Bostr.26675s0134,
Bostr.6864s0264, Bostr.26833s0886, Bostr.26675s0040, Bostr.3359s0036, Bostr.30275s0267, Bostr.25542s0148, Bostr.22252s0156, Bostr.20129s0227, Bostr.0556s0118, Bostr.25219s0226, Bostr.0568s0318, Bostr.27991s0192, Bostr.15774s0279, Bostr.15774s0163, Bostr.15774s0280, Bostr.26675s0420, Bostr.23794s0823, Bostr.11488s0005, Bostr.24399s0004, Bostr.23794s0390, Bostr.7365s0058, Bostr.10689s0004, Bostr.1040s0067, Bostr.2570s0243, Bostr.2570s0015,
Bostr.23794s0391, Bostr.7867s0813, Bostr.18473s0353, Bostr.22157s0131, Bostr.11568s0046, Bostr.26527s0421, Bostr.7867s0212, Bostr.30057s0105, Bostr.24513s0071, Bostr.7867s0322, Bostr.7128s0620, Bostr.3148s0115, Bostr.7365s0015, Bostr.25463s0138, Bostr.27895s0105, Bostr.1460s0206, Bostr.13175s0007, Bostr.25219s0175
